Organism: Medicago truncatula
Source: MtruncatulaCyc table of 20230103 (computationally predicted pathway/genome database)

Reaction steps:
1. UDP-α-D-xylose <=> UDP-β-L-arabinopyranose (EC 5.1.3.5)
   enzyme: UDP-xylose 4-epimerase, encoded by MtrunA17_Chr2g0293521, MtrunA17_Chr8g0380921, MtrunA17_Chr8g0386331

Genes (3): MtrunA17_Chr2g0293521, MtrunA17_Chr8g0380921, MtrunA17_Chr8g0386331

This is the pathway UDP-β-L-arabinose biosynthesis I (from UDP-α-D-xylose)

Identifier: PWY-63
Synonyms: UDP-L-arabinose biosynthesis (de novo synthesis); UDP-L-arabinose biosynthesis I (from UDP-xylose)
Pathway class: UDP-sugar Biosynthesis
Linked pathways: UDP-α-D-xylose -> UDP-α-D-xylose biosynthesis
Evidence in the reference record: computational

Summary (from the reference record of this pathway):
General Information: L-Arabinose, the 4-epimer of D-xylose, is a monosaccharide found primarily in plants. It is mainly present in cell wall polymers such as pectic (rhamnogalacturonan I, rhamnogalacturonan II) and hemicellulosic (xylan, xyloglucan) components, as well as in the glycosyl-moieties of proteins such as arabinogalactan proteins and extensions [PMID 10517829, 10640355]. Although little is known of the incorporation of arabinose into these polymers or the contribution of the arabinosyl-substituents to the functions of the wall polymers, it has been demonstrated that arabinose-containing polymers are derived from UDP-L-arabinose, the activated sugar used by arabinosyltransferases. The formation of UDP-L-arabinose occurs via two routes: a) the de novo synthesis route (this pathway) involves the epimerisation of UDP-D-xylose by a UDP-D-xylose 4-epimerase, and b) a salvage pathway leading to the formation of UDP-L-arabinose from free arabinose (UDP-β-L-arabinose biosynthesis II (from β-L-arabinose)). Key Notes on the Enzymes: Few UDP-D-xylose 4-epimerases have been described in the literature although this enzymatic activity has been described for several plants [PMID 192218, 192219, 13821949, 5483919]. One has been purified from wheat germ extract. When the enzymatic activity of this enzyme was tested, the reversible conversion of UDP-L-arabinose (UDP-L-Ara) to UDP-D-xylose (UDP-D-Xyl) was achieved with an equilibrium constant of 1.25 [PMID 5483919]. More recently, the Arabidopsis thaliana MUR4 mutant was described which was shown to be affected in its ability to epimerize UDP-D-Xyl to UDP-L-Ara [PMID 10517829, 12566589]. Although the MUR4 protein was expressed in transgenic yeast cells and shown to possess UDP-D-xylose 4-epimerase activity, the corresponding enzyme has not yet been fully purified. Important Note: In cell wall the majority of arabinose is in a furanose, not pyranose, configuration.
